Sst
Organism: Mus musculus (translated from human by orthology)
Identifier: P60041
Protein name: Somatostatin

Regulation collected from pathway and interaction resources:
Mecp2 (Methyl-CpG-binding protein 2) activates Sst [SIGNOR; PMID 18511691]
Signalling regulators without a cited paper, each inhibits Sst: Bcl2, Gast, Ghrh [Wang]
Signalling regulators without a cited paper, each activates Sst: Cck, Gcg, Grp [Wang]
Creb1 (Cyclic AMP-responsive element-binding protein 1) induces transcription of Sst [ExTRI, GOA, NTNU.Curated; PMID 1347642, 1350057, 1352885, 1655749, 1974651, 7745688, 7799950, 8393039, 8794339]
Atf1 (Cyclic AMP-dependent transcription factor ATF-1) induces transcription of Sst [ExTRI, GOA; PMID 10766345, 1655749]
Elk1 (ETS domain-containing protein Elk-1) induces transcription of Sst [ExTRI, NTNU.Curated; PMID 7499246]
Fos (Protein c-Fos) induces transcription of Sst [ExTRI, NTNU.Curated; PMID 1974651]
Gata3 (Trans-acting T-cell-specific transcription factor GATA-3) induces transcription of Sst [DoRothEA-A, HTRI, HTRIdb, PAZAR, DoRothEA confidence A; PMID 19559773]
Nr3c1 (Glucocorticoid receptor) induces transcription of Sst [ExTRI, NTNU.Curated; PMID 7914402]